MapMan bin: External stimuli response > light > UV-A/blue light > PLP-mediated photoperception
Species: Salvia bowleyana
Database: MapMan bin assignment (PLAZA 5.0)
Identifier: 26.1.2.4
Parent bin: External stimuli response > light > UV-A/blue light
Child terms with annotated genes: External stimuli response > light > UV-A/blue light > PLP-mediated photoperception > photoreceptor (PLP) (2)

External stimuli response > light > UV-A/blue light > PLP-mediated photoperception > photoreceptor (PLP) (2):
SalBow2G1620, SalBow2G2320
